Organism: Carica papaya
Source: PlantRegMap
Method: promoter scan with the factor's binding motif, no further support

Genes with the motif in their promoter (893):
evm.TU.contig_25860, evm.TU.contig_29502, evm.TU.contig_29561, evm.TU.contig_29609, evm.TU.contig_31192, evm.TU.contig_31224, evm.TU.contig_31528, evm.TU.contig_32097, evm.TU.contig_32252, evm.TU.contig_32583, evm.TU.contig_32926, evm.TU.contig_33268, evm.TU.contig_33380, evm.TU.contig_33531, evm.TU.contig_34411, evm.TU.contig_34427, evm.TU.contig_34602, evm.TU.contig_35114, evm.TU.contig_35116, evm.TU.contig_35311, evm.TU.contig_35436, evm.TU.contig_35632, evm.TU.contig_35789, evm.TU.contig_35924, evm.TU.contig_36334,
evm.TU.contig_36940, evm.TU.contig_36964, evm.TU.contig_37200, evm.TU.contig_38118, evm.TU.contig_38550, evm.TU.contig_38705, evm.TU.contig_39081, evm.TU.contig_39758, evm.TU.contig_40050, evm.TU.contig_40164, evm.TU.contig_40865, evm.TU.contig_40991, evm.TU.contig_41200, evm.TU.contig_41476, evm.TU.contig_41639, evm.TU.contig_42382, evm.TU.contig_42629, evm.TU.contig_43195, evm.TU.contig_43368, evm.TU.contig_44447, evm.TU.contig_44602, evm.TU.contig_45053, evm.TU.contig_45399, evm.TU.contig_46440, evm.TU.contig_46836,
evm.TU.contig_47418, evm.TU.contig_47520, evm.TU.contig_48213, evm.TU.supercontig_0.104, evm.TU.supercontig_0.113, evm.TU.supercontig_0.141, evm.TU.supercontig_0.146, evm.TU.supercontig_0.177, evm.TU.supercontig_0.197, evm.TU.supercontig_0.63, evm.TU.supercontig_1.149, evm.TU.supercontig_1.153, evm.TU.supercontig_1.208, evm.TU.supercontig_1.215, evm.TU.supercontig_1.225, evm.TU.supercontig_1.297, evm.TU.supercontig_1.303, evm.TU.supercontig_1.402, evm.TU.supercontig_1.408, evm.TU.supercontig_1.430, evm.TU.supercontig_1.437, evm.TU.supercontig_10.103, evm.TU.supercontig_10.105, evm.TU.supercontig_10.113, evm.TU.supercontig_10.123,
evm.TU.supercontig_10.165, evm.TU.supercontig_10.229, evm.TU.supercontig_10.234, evm.TU.supercontig_10.266, evm.TU.supercontig_10.267, evm.TU.supercontig_10.74, evm.TU.supercontig_1008.3, evm.TU.supercontig_101.25, evm.TU.supercontig_1021.2, evm.TU.supercontig_1026.2, evm.TU.supercontig_1027.1, evm.TU.supercontig_1028.3, evm.TU.supercontig_103.11, evm.TU.supercontig_103.27, evm.TU.supercontig_103.39, evm.TU.supercontig_103.43, evm.TU.supercontig_103.57, evm.TU.supercontig_103.61, evm.TU.supercontig_104.101, evm.TU.supercontig_104.112, evm.TU.supercontig_1059.1, evm.TU.supercontig_1059.3, evm.TU.supercontig_106.11, evm.TU.supercontig_106.64, evm.TU.supercontig_1068.1,
evm.TU.supercontig_107.119, evm.TU.supercontig_107.38, evm.TU.supercontig_107.4, evm.TU.supercontig_108.41, evm.TU.supercontig_108.43, evm.TU.supercontig_1080.2, evm.TU.supercontig_109.37, evm.TU.supercontig_1092.3, evm.TU.supercontig_11.116, evm.TU.supercontig_11.135, evm.TU.supercontig_11.136, evm.TU.supercontig_11.150, evm.TU.supercontig_11.152, evm.TU.supercontig_11.153, evm.TU.supercontig_11.27, evm.TU.supercontig_11.31, evm.TU.supercontig_112.31, evm.TU.supercontig_112.60, evm.TU.supercontig_112.73, evm.TU.supercontig_112.92, evm.TU.supercontig_112.94, evm.TU.supercontig_113.69, evm.TU.supercontig_114.12, evm.TU.supercontig_115.61, evm.TU.supercontig_115.68,
evm.TU.supercontig_1151.1, evm.TU.supercontig_1153.1, evm.TU.supercontig_1166.2, evm.TU.supercontig_117.48, evm.TU.supercontig_117.55, evm.TU.supercontig_119.97, evm.TU.supercontig_1199.2, evm.TU.supercontig_12.13, evm.TU.supercontig_12.145, evm.TU.supercontig_12.174, evm.TU.supercontig_12.261, evm.TU.supercontig_12.295, evm.TU.supercontig_12.3, evm.TU.supercontig_12.4, evm.TU.supercontig_12.58, evm.TU.supercontig_12.67, evm.TU.supercontig_12.8, evm.TU.supercontig_12.93, evm.TU.supercontig_12.94, evm.TU.supercontig_120.32, evm.TU.supercontig_120.42, evm.TU.supercontig_120.45, evm.TU.supercontig_1205.3, evm.TU.supercontig_121.16, evm.TU.supercontig_122.14,
evm.TU.supercontig_122.40, evm.TU.supercontig_124.8, evm.TU.supercontig_125.51, evm.TU.supercontig_126.4, evm.TU.supercontig_126.53, evm.TU.supercontig_126.6, evm.TU.supercontig_126.9, evm.TU.supercontig_127.2, evm.TU.supercontig_127.41, evm.TU.supercontig_128.47, evm.TU.supercontig_128.61, evm.TU.supercontig_129.37, evm.TU.supercontig_129.69, evm.TU.supercontig_13.11, evm.TU.supercontig_13.117, evm.TU.supercontig_13.121, evm.TU.supercontig_13.13, evm.TU.supercontig_13.148, evm.TU.supercontig_13.149, evm.TU.supercontig_13.155, evm.TU.supercontig_13.227, evm.TU.supercontig_13.249, evm.TU.supercontig_13.288, evm.TU.supercontig_13.295, evm.TU.supercontig_13.30,
evm.TU.supercontig_13.9, evm.TU.supercontig_130.13, evm.TU.supercontig_130.38, evm.TU.supercontig_130.51, evm.TU.supercontig_1308.1, evm.TU.supercontig_131.12, evm.TU.supercontig_131.34, evm.TU.supercontig_131.69, evm.TU.supercontig_131.85, evm.TU.supercontig_132.21, evm.TU.supercontig_132.22, evm.TU.supercontig_132.30, evm.TU.supercontig_132.34, evm.TU.supercontig_132.36, evm.TU.supercontig_132.42, evm.TU.supercontig_133.24, evm.TU.supercontig_134.8, evm.TU.supercontig_1348.2, evm.TU.supercontig_135.5, evm.TU.supercontig_1356.1, evm.TU.supercontig_136.1, evm.TU.supercontig_136.24, evm.TU.supercontig_136.28, evm.TU.supercontig_136.56, evm.TU.supercontig_136.76,
evm.TU.supercontig_136.81, evm.TU.supercontig_136.87, evm.TU.supercontig_137.23, evm.TU.supercontig_138.25, evm.TU.supercontig_139.33, evm.TU.supercontig_139.38, evm.TU.supercontig_14.107, evm.TU.supercontig_14.125, evm.TU.supercontig_14.133, evm.TU.supercontig_14.17, evm.TU.supercontig_14.174, evm.TU.supercontig_14.179, evm.TU.supercontig_14.2, evm.TU.supercontig_14.212, evm.TU.supercontig_14.24, evm.TU.supercontig_14.38, evm.TU.supercontig_14.6, evm.TU.supercontig_141.18, evm.TU.supercontig_142.14, evm.TU.supercontig_142.28, evm.TU.supercontig_142.35, evm.TU.supercontig_142.57, evm.TU.supercontig_143.10, evm.TU.supercontig_144.26, evm.TU.supercontig_1440.1,
evm.TU.supercontig_145.7, evm.TU.supercontig_146.25, evm.TU.supercontig_146.31, evm.TU.supercontig_146.33, evm.TU.supercontig_1461.1, evm.TU.supercontig_147.28, evm.TU.supercontig_147.32, evm.TU.supercontig_148.16, evm.TU.supercontig_148.21, evm.TU.supercontig_148.39, evm.TU.supercontig_149.14, evm.TU.supercontig_149.9, evm.TU.supercontig_15.102, evm.TU.supercontig_15.110, evm.TU.supercontig_15.131, evm.TU.supercontig_15.19, evm.TU.supercontig_15.20, evm.TU.supercontig_15.27, evm.TU.supercontig_15.49, evm.TU.supercontig_15.84, evm.TU.supercontig_15.96, evm.TU.supercontig_15.98, evm.TU.supercontig_150.30, evm.TU.supercontig_151.27, evm.TU.supercontig_151.29,
evm.TU.supercontig_151.36, evm.TU.supercontig_152.61, evm.TU.supercontig_152.70, evm.TU.supercontig_152.71, evm.TU.supercontig_1539.2, evm.TU.supercontig_156.16, evm.TU.supercontig_1564.1, evm.TU.supercontig_157.21, evm.TU.supercontig_158.23, evm.TU.supercontig_158.7, evm.TU.supercontig_159.17, evm.TU.supercontig_159.25, evm.TU.supercontig_159.31, evm.TU.supercontig_159.32, evm.TU.supercontig_1597.1, evm.TU.supercontig_16.185, evm.TU.supercontig_16.47, evm.TU.supercontig_160.9, evm.TU.supercontig_161.29, evm.TU.supercontig_161.32, evm.TU.supercontig_162.18, evm.TU.supercontig_162.8, evm.TU.supercontig_165.13, evm.TU.supercontig_165.33, evm.TU.supercontig_1655.2,
evm.TU.supercontig_166.44, evm.TU.supercontig_166.52, evm.TU.supercontig_169.17, evm.TU.supercontig_169.9, evm.TU.supercontig_17.111, evm.TU.supercontig_17.16, evm.TU.supercontig_17.207, evm.TU.supercontig_17.59, evm.TU.supercontig_17.63, evm.TU.supercontig_17.7, evm.TU.supercontig_17.70, evm.TU.supercontig_17.97, evm.TU.supercontig_170.13, evm.TU.supercontig_170.24, evm.TU.supercontig_170.4, evm.TU.supercontig_170.41, evm.TU.supercontig_170.48, evm.TU.supercontig_170.55, evm.TU.supercontig_170.9, evm.TU.supercontig_171.33, evm.TU.supercontig_171.34, evm.TU.supercontig_173.16, evm.TU.supercontig_173.49, evm.TU.supercontig_177.10, evm.TU.supercontig_177.11,
evm.TU.supercontig_177.14, evm.TU.supercontig_178.20, evm.TU.supercontig_178.21, evm.TU.supercontig_178.33, evm.TU.supercontig_179.49, evm.TU.supercontig_18.24, evm.TU.supercontig_18.47, evm.TU.supercontig_18.49, evm.TU.supercontig_18.54, evm.TU.supercontig_18.55, evm.TU.supercontig_18.89, evm.TU.supercontig_181.20, evm.TU.supercontig_182.22, evm.TU.supercontig_187.11, evm.TU.supercontig_188.20, evm.TU.supercontig_189.32, evm.TU.supercontig_19.10, evm.TU.supercontig_19.111, evm.TU.supercontig_19.159, evm.TU.supercontig_19.172, evm.TU.supercontig_19.209, evm.TU.supercontig_19.226, evm.TU.supercontig_19.267, evm.TU.supercontig_19.76, evm.TU.supercontig_190.1,
evm.TU.supercontig_190.27, evm.TU.supercontig_190.28, evm.TU.supercontig_190.9, evm.TU.supercontig_1902.2, evm.TU.supercontig_192.1, evm.TU.supercontig_192.13, evm.TU.supercontig_192.3, evm.TU.supercontig_193.5, evm.TU.supercontig_1937.1, evm.TU.supercontig_195.16, evm.TU.supercontig_195.8, evm.TU.supercontig_1950.3, evm.TU.supercontig_196.7, evm.TU.supercontig_2.132, evm.TU.supercontig_2.16, evm.TU.supercontig_2.169, evm.TU.supercontig_2.173, evm.TU.supercontig_2.185, evm.TU.supercontig_2.196, evm.TU.supercontig_2.209, evm.TU.supercontig_2.218, evm.TU.supercontig_2.226, evm.TU.supercontig_2.227, evm.TU.supercontig_2.242, evm.TU.supercontig_2.248,
evm.TU.supercontig_2.257, evm.TU.supercontig_2.258, evm.TU.supercontig_2.300, evm.TU.supercontig_2.322, evm.TU.supercontig_2.323, evm.TU.supercontig_2.361, evm.TU.supercontig_2.406, evm.TU.supercontig_2.409, evm.TU.supercontig_2.5, evm.TU.supercontig_20.107, evm.TU.supercontig_20.119, evm.TU.supercontig_20.133, evm.TU.supercontig_20.163, evm.TU.supercontig_20.39, evm.TU.supercontig_20.54, evm.TU.supercontig_20.76, evm.TU.supercontig_200.33, evm.TU.supercontig_202.14, evm.TU.supercontig_203.11, evm.TU.supercontig_203.12, evm.TU.supercontig_205.1, evm.TU.supercontig_206.5, evm.TU.supercontig_207.12, evm.TU.supercontig_207.17, evm.TU.supercontig_208.1,
evm.TU.supercontig_208.2, evm.TU.supercontig_209.40, evm.TU.supercontig_21.11, evm.TU.supercontig_21.140, evm.TU.supercontig_21.144, evm.TU.supercontig_21.180, evm.TU.supercontig_21.183, evm.TU.supercontig_21.21, evm.TU.supercontig_21.229, evm.TU.supercontig_21.23, evm.TU.supercontig_21.230, evm.TU.supercontig_21.33, evm.TU.supercontig_21.41, evm.TU.supercontig_211.11, evm.TU.supercontig_212.12, evm.TU.supercontig_2145.2, evm.TU.supercontig_215.8, evm.TU.supercontig_216.13, evm.TU.supercontig_2165.1, evm.TU.supercontig_2175.1, evm.TU.supercontig_218.5, evm.TU.supercontig_2184.1, evm.TU.supercontig_222.21, evm.TU.supercontig_223.7, evm.TU.supercontig_228.22,
evm.TU.supercontig_228.23, evm.TU.supercontig_23.106, evm.TU.supercontig_23.113, evm.TU.supercontig_23.125, evm.TU.supercontig_23.140, evm.TU.supercontig_23.41, evm.TU.supercontig_23.7, evm.TU.supercontig_231.8, evm.TU.supercontig_232.2, evm.TU.supercontig_233.23, evm.TU.supercontig_234.3, evm.TU.supercontig_2373.3, evm.TU.supercontig_24.20, evm.TU.supercontig_24.78, evm.TU.supercontig_2422.2, evm.TU.supercontig_2443.2, evm.TU.supercontig_246.1, evm.TU.supercontig_25.133, evm.TU.supercontig_25.21, evm.TU.supercontig_25.88, evm.TU.supercontig_2514.1, evm.TU.supercontig_26.185, evm.TU.supercontig_26.234, evm.TU.supercontig_26.273, evm.TU.supercontig_26.274,
evm.TU.supercontig_26.291, evm.TU.supercontig_26.296, evm.TU.supercontig_26.312, evm.TU.supercontig_26.73, evm.TU.supercontig_26.8, evm.TU.supercontig_261.5, evm.TU.supercontig_264.12, evm.TU.supercontig_264.9, evm.TU.supercontig_27.102, evm.TU.supercontig_27.121, evm.TU.supercontig_27.127, evm.TU.supercontig_27.177, evm.TU.supercontig_27.242, evm.TU.supercontig_27.27, evm.TU.supercontig_27.84, evm.TU.supercontig_273.3, evm.TU.supercontig_2750.2, evm.TU.supercontig_28.12, evm.TU.supercontig_28.121, evm.TU.supercontig_28.137, evm.TU.supercontig_28.139, evm.TU.supercontig_28.163, evm.TU.supercontig_28.4, evm.TU.supercontig_28.62, evm.TU.supercontig_28.93,
evm.TU.supercontig_282.10, evm.TU.supercontig_2829.2, evm.TU.supercontig_284.12, evm.TU.supercontig_2869.1, evm.TU.supercontig_288.7, evm.TU.supercontig_29.177, evm.TU.supercontig_29.28, evm.TU.supercontig_29.71, evm.TU.supercontig_292.7, evm.TU.supercontig_2977.1, evm.TU.supercontig_3.1, evm.TU.supercontig_3.165, evm.TU.supercontig_3.221, evm.TU.supercontig_3.226, evm.TU.supercontig_3.229, evm.TU.supercontig_3.239, evm.TU.supercontig_3.259, evm.TU.supercontig_3.375, evm.TU.supercontig_3.461, evm.TU.supercontig_3.472, evm.TU.supercontig_3.483, evm.TU.supercontig_3.488, evm.TU.supercontig_3.490, evm.TU.supercontig_30.125, evm.TU.supercontig_30.2,
evm.TU.supercontig_30.57, evm.TU.supercontig_30.58, evm.TU.supercontig_30.62, evm.TU.supercontig_30.64, evm.TU.supercontig_30.7, evm.TU.supercontig_30.81, evm.TU.supercontig_3006.1, evm.TU.supercontig_3064.1, evm.TU.supercontig_31.101, evm.TU.supercontig_31.108, evm.TU.supercontig_31.3, evm.TU.supercontig_31.63, evm.TU.supercontig_318.8, evm.TU.supercontig_32.102, evm.TU.supercontig_32.14, evm.TU.supercontig_321.7, evm.TU.supercontig_3234.2, evm.TU.supercontig_327.1, evm.TU.supercontig_33.132, evm.TU.supercontig_33.15, evm.TU.supercontig_33.164, evm.TU.supercontig_33.84, evm.TU.supercontig_33.89, evm.TU.supercontig_33.96, evm.TU.supercontig_334.3,
evm.TU.supercontig_336.4, evm.TU.supercontig_3362.1, evm.TU.supercontig_3384.1, evm.TU.supercontig_34.132, evm.TU.supercontig_34.141, evm.TU.supercontig_34.159, evm.TU.supercontig_34.160, evm.TU.supercontig_34.161, evm.TU.supercontig_34.166, evm.TU.supercontig_34.169, evm.TU.supercontig_34.193, evm.TU.supercontig_34.197, evm.TU.supercontig_34.222, evm.TU.supercontig_34.74, evm.TU.supercontig_34.90, evm.TU.supercontig_34.91, evm.TU.supercontig_340.2, evm.TU.supercontig_340.3, evm.TU.supercontig_349.4, evm.TU.supercontig_35.42, evm.TU.supercontig_35.70, evm.TU.supercontig_3534.1, evm.TU.supercontig_3593.1, evm.TU.supercontig_36.125, evm.TU.supercontig_36.157,
evm.TU.supercontig_36.196, evm.TU.supercontig_36.68, evm.TU.supercontig_362.1, evm.TU.supercontig_3644.1, evm.TU.supercontig_3672.1, evm.TU.supercontig_37.138, evm.TU.supercontig_37.181, evm.TU.supercontig_37.97, evm.TU.supercontig_371.3, evm.TU.supercontig_375.5, evm.TU.supercontig_3766.1, evm.TU.supercontig_38.56, evm.TU.supercontig_3863.1, evm.TU.supercontig_39.108, evm.TU.supercontig_39.89, evm.TU.supercontig_4.118, evm.TU.supercontig_4.168, evm.TU.supercontig_4.176, evm.TU.supercontig_4.208, evm.TU.supercontig_4.57, evm.TU.supercontig_4.65, evm.TU.supercontig_4.90, evm.TU.supercontig_4.97, evm.TU.supercontig_40.15, evm.TU.supercontig_41.6,
evm.TU.supercontig_414.5, evm.TU.supercontig_415.2, evm.TU.supercontig_4189.1, evm.TU.supercontig_42.145, evm.TU.supercontig_42.157, evm.TU.supercontig_42.158, evm.TU.supercontig_42.45, evm.TU.supercontig_420.1, evm.TU.supercontig_43.101, evm.TU.supercontig_43.7, evm.TU.supercontig_44.113, evm.TU.supercontig_44.5, evm.TU.supercontig_44.60, evm.TU.supercontig_44.92, evm.TU.supercontig_44.98, evm.TU.supercontig_449.1, evm.TU.supercontig_45.3, evm.TU.supercontig_45.62, evm.TU.supercontig_455.1, evm.TU.supercontig_46.117, evm.TU.supercontig_46.133, evm.TU.supercontig_46.162, evm.TU.supercontig_46.22, evm.TU.supercontig_46.44, evm.TU.supercontig_475.2,
evm.TU.supercontig_48.133, evm.TU.supercontig_48.153, evm.TU.supercontig_48.179, evm.TU.supercontig_48.197, evm.TU.supercontig_48.199, evm.TU.supercontig_48.222, evm.TU.supercontig_48.25, evm.TU.supercontig_49.134, evm.TU.supercontig_49.4, evm.TU.supercontig_49.60, evm.TU.supercontig_49.72, evm.TU.supercontig_49.94, evm.TU.supercontig_5.115, evm.TU.supercontig_5.131, evm.TU.supercontig_5.132, evm.TU.supercontig_5.215, evm.TU.supercontig_5.247, evm.TU.supercontig_5.277, evm.TU.supercontig_5.280, evm.TU.supercontig_5.328, evm.TU.supercontig_5.348, evm.TU.supercontig_5.48, evm.TU.supercontig_5.56, evm.TU.supercontig_5.65, evm.TU.supercontig_5.95,
evm.TU.supercontig_50.101, evm.TU.supercontig_50.12, evm.TU.supercontig_50.149, evm.TU.supercontig_50.171, evm.TU.supercontig_50.71, evm.TU.supercontig_50.9, evm.TU.supercontig_505.1, evm.TU.supercontig_51.149, evm.TU.supercontig_51.20, evm.TU.supercontig_51.3, evm.TU.supercontig_51.38, evm.TU.supercontig_51.54, evm.TU.supercontig_52.113, evm.TU.supercontig_52.114, evm.TU.supercontig_52.173, evm.TU.supercontig_52.24, evm.TU.supercontig_52.55, evm.TU.supercontig_52.7, evm.TU.supercontig_53.113, evm.TU.supercontig_53.165, evm.TU.supercontig_53.168, evm.TU.supercontig_53.32, evm.TU.supercontig_53.5, evm.TU.supercontig_53.7, evm.TU.supercontig_53.96,
evm.TU.supercontig_54.51, evm.TU.supercontig_54.77, evm.TU.supercontig_544.1, evm.TU.supercontig_546.3, evm.TU.supercontig_549.4, evm.TU.supercontig_55.155, evm.TU.supercontig_55.166, evm.TU.supercontig_55.17, evm.TU.supercontig_55.21, evm.TU.supercontig_55.27, evm.TU.supercontig_55.45, evm.TU.supercontig_55.61, evm.TU.supercontig_55.78, evm.TU.supercontig_55.79, evm.TU.supercontig_55.86, evm.TU.supercontig_56.104, evm.TU.supercontig_56.108, evm.TU.supercontig_56.27, evm.TU.supercontig_56.32, evm.TU.supercontig_56.33, evm.TU.supercontig_56.40, evm.TU.supercontig_56.83, evm.TU.supercontig_56.91, evm.TU.supercontig_566.1, evm.TU.supercontig_57.19,
evm.TU.supercontig_57.23, evm.TU.supercontig_57.3, evm.TU.supercontig_57.49, evm.TU.supercontig_57.6, evm.TU.supercontig_57.9, evm.TU.supercontig_576.2, evm.TU.supercontig_58.77, evm.TU.supercontig_59.106, evm.TU.supercontig_6.118, evm.TU.supercontig_6.141, evm.TU.supercontig_6.157, evm.TU.supercontig_6.166, evm.TU.supercontig_6.184, evm.TU.supercontig_6.196, evm.TU.supercontig_6.238, evm.TU.supercontig_6.24, evm.TU.supercontig_6.268, evm.TU.supercontig_6.271, evm.TU.supercontig_6.318, evm.TU.supercontig_6.328, evm.TU.supercontig_6.338, evm.TU.supercontig_6.346, evm.TU.supercontig_6.371, evm.TU.supercontig_6.421, evm.TU.supercontig_6.61,
evm.TU.supercontig_6.84, evm.TU.supercontig_601.1, evm.TU.supercontig_601.3, evm.TU.supercontig_62.111, evm.TU.supercontig_62.158, evm.TU.supercontig_62.173, evm.TU.supercontig_62.30, evm.TU.supercontig_62.56, evm.TU.supercontig_62.8, evm.TU.supercontig_631.3, evm.TU.supercontig_634.4, evm.TU.supercontig_64.102, evm.TU.supercontig_64.154, evm.TU.supercontig_64.159, evm.TU.supercontig_64.49, evm.TU.supercontig_64.92, evm.TU.supercontig_647.1, evm.TU.supercontig_65.13, evm.TU.supercontig_65.135, evm.TU.supercontig_65.32, evm.TU.supercontig_65.41, evm.TU.supercontig_65.63, evm.TU.supercontig_65.86, evm.TU.supercontig_65.98, evm.TU.supercontig_66.10,
evm.TU.supercontig_66.126, evm.TU.supercontig_66.30, evm.TU.supercontig_66.48, evm.TU.supercontig_66.59, evm.TU.supercontig_66.87, evm.TU.supercontig_66.94, evm.TU.supercontig_67.4, evm.TU.supercontig_67.59, evm.TU.supercontig_67.75, evm.TU.supercontig_67.90, evm.TU.supercontig_69.20, evm.TU.supercontig_69.85, evm.TU.supercontig_7.115, evm.TU.supercontig_7.157, evm.TU.supercontig_7.164, evm.TU.supercontig_7.182, evm.TU.supercontig_7.202, evm.TU.supercontig_7.33, evm.TU.supercontig_7.80, evm.TU.supercontig_70.13, evm.TU.supercontig_70.19, evm.TU.supercontig_70.38, evm.TU.supercontig_70.40, evm.TU.supercontig_70.78, evm.TU.supercontig_705.1,
evm.TU.supercontig_71.33, evm.TU.supercontig_71.49, evm.TU.supercontig_71.61, evm.TU.supercontig_711.1, evm.TU.supercontig_72.11, evm.TU.supercontig_72.33, evm.TU.supercontig_72.47, evm.TU.supercontig_728.1, evm.TU.supercontig_73.13, evm.TU.supercontig_73.15, evm.TU.supercontig_73.34, evm.TU.supercontig_73.86, evm.TU.supercontig_74.2, evm.TU.supercontig_74.62, evm.TU.supercontig_74.85, evm.TU.supercontig_75.11, evm.TU.supercontig_75.124, evm.TU.supercontig_75.16, evm.TU.supercontig_75.62, evm.TU.supercontig_75.64, evm.TU.supercontig_75.66, evm.TU.supercontig_76.64, evm.TU.supercontig_765.3, evm.TU.supercontig_77.42, evm.TU.supercontig_77.53,
evm.TU.supercontig_77.64, evm.TU.supercontig_77.77, evm.TU.supercontig_77.81, evm.TU.supercontig_776.5, evm.TU.supercontig_78.44, evm.TU.supercontig_78.80, evm.TU.supercontig_79.46, evm.TU.supercontig_792.1, evm.TU.supercontig_798.2, evm.TU.supercontig_8.116, evm.TU.supercontig_8.2, evm.TU.supercontig_8.202, evm.TU.supercontig_8.206, evm.TU.supercontig_8.219, evm.TU.supercontig_8.223, evm.TU.supercontig_8.247, evm.TU.supercontig_8.254, evm.TU.supercontig_8.265, evm.TU.supercontig_8.68, evm.TU.supercontig_80.120, evm.TU.supercontig_80.122, evm.TU.supercontig_80.87, evm.TU.supercontig_808.2, evm.TU.supercontig_81.136, evm.TU.supercontig_81.162,
evm.TU.supercontig_81.20, evm.TU.supercontig_81.52, evm.TU.supercontig_81.85, evm.TU.supercontig_81.94, evm.TU.supercontig_82.45, evm.TU.supercontig_82.53, evm.TU.supercontig_827.1, evm.TU.supercontig_83.12, evm.TU.supercontig_83.32, evm.TU.supercontig_83.4, evm.TU.supercontig_83.53, evm.TU.supercontig_83.54, evm.TU.supercontig_836.3, evm.TU.supercontig_84.111, evm.TU.supercontig_84.29, evm.TU.supercontig_84.83, evm.TU.supercontig_84.84, evm.TU.supercontig_84.99, evm.TU.supercontig_846.2, evm.TU.supercontig_85.126, evm.TU.supercontig_85.3, evm.TU.supercontig_85.37, evm.TU.supercontig_85.50, evm.TU.supercontig_85.71, evm.TU.supercontig_86.23,
evm.TU.supercontig_86.3, evm.TU.supercontig_86.31, evm.TU.supercontig_86.34, evm.TU.supercontig_86.49, evm.TU.supercontig_86.76, evm.TU.supercontig_863.1, evm.TU.supercontig_87.112, evm.TU.supercontig_87.40, evm.TU.supercontig_87.46, evm.TU.supercontig_87.80, evm.TU.supercontig_88.29, evm.TU.supercontig_88.61, evm.TU.supercontig_89.20, evm.TU.supercontig_89.42, evm.TU.supercontig_895.2, evm.TU.supercontig_9.114, evm.TU.supercontig_9.121, evm.TU.supercontig_9.13, evm.TU.supercontig_9.136, evm.TU.supercontig_9.165, evm.TU.supercontig_9.199, evm.TU.supercontig_9.224, evm.TU.supercontig_9.236, evm.TU.supercontig_9.266, evm.TU.supercontig_9.268,
evm.TU.supercontig_9.27, evm.TU.supercontig_9.288, evm.TU.supercontig_9.329, evm.TU.supercontig_9.333, evm.TU.supercontig_9.336, evm.TU.supercontig_9.342, evm.TU.supercontig_9.348, evm.TU.supercontig_9.72, evm.TU.supercontig_90.39, evm.TU.supercontig_90.57, evm.TU.supercontig_90.59, evm.TU.supercontig_90.6, evm.TU.supercontig_91.46, evm.TU.supercontig_91.54, evm.TU.supercontig_91.75, evm.TU.supercontig_92.18, evm.TU.supercontig_92.65, evm.TU.supercontig_92.70, evm.TU.supercontig_92.95, evm.TU.supercontig_928.1, evm.TU.supercontig_94.46, evm.TU.supercontig_94.48, evm.TU.supercontig_94.71, evm.TU.supercontig_949.4, evm.TU.supercontig_95.13,
evm.TU.supercontig_95.17, evm.TU.supercontig_95.3, evm.TU.supercontig_953.4, evm.TU.supercontig_955.1, evm.TU.supercontig_96.57, evm.TU.supercontig_96.70, evm.TU.supercontig_97.48, evm.TU.supercontig_97.56, evm.TU.supercontig_97.65, evm.TU.supercontig_97.67, evm.TU.supercontig_979.2, evm.TU.supercontig_98.41, evm.TU.supercontig_98.45, evm.TU.supercontig_98.58, evm.TU.supercontig_99.28, evm.TU.supercontig_99.61, evm.TU.supercontig_99.63, gevm.TU.contig_24415.10, gevm.TU.contig_24415.13, gevm.TU.contig_25364.1, gevm.TU.contig_25364.4, gevm.TU.contig_25364.5, gevm.TU.contig_27826.2, gevm.TU.contig_28509.1, gevm.TU.contig_28877.2,
gevm.TU.contig_29128.3, gevm.TU.contig_30463.2, gevm.TU.contig_30701.1, gevm.TU.contig_30706.1, gevm.TU.contig_31068.3, gevm.TU.contig_31093.6, gevm.TU.contig_31274.1, gevm.TU.contig_31274.2, gevm.TU.contig_31478.2, gevm.TU.contig_31827.1, gevm.TU.contig_32257.2, gevm.TU.contig_32507.1, gevm.TU.contig_32972.2, gevm.TU.contig_33004.2, gevm.TU.contig_33091.1, gevm.TU.contig_33209.2, gevm.TU.contig_33510.2, gevm.TU.contig_38404.2

Regulon: evm.TU.supercontig_45.59 targets
